# Epstein-Barr virus infection - Rhinopithecus roxellana (golden snub-nosed monkey)
KEGG pathway rro05169
Organism: Rhinopithecus roxellana (golden snub-nosed monkey) (Eukaryotes > Animals > Mammals > Primates)
Genes are placed on KEGG's reference pathway by orthology. The organism may not use every step.
Class: Human Diseases > Infectious disease: viral

Epstein-Barr virus (EBV) is a gamma-herpes virus that widely infects human populations predominantly at an early age but remains mostly asymptomatic. EBV has been linked to a wide spectrum of human malignancies, including nasopharyngeal carcinoma and other hematologic cancers, like Hodgkin's lymphoma, Burkitt's lymphoma (BL), B-cell immunoblastic lymphoma in HIV patients, and posttransplant-associated lymphoproliferative diseases.  EBV has the unique ability to establish life-long latent infection in primary human B lymphocytes. During latent infection, EBV expresses a small subset of genes, including 6 nuclear antigens (EBNA-1, -2, -3A, -3B, -3C, and -LP), 3 latent membrane proteins (LMP-1, -2A, and -2B), 2 small noncoding RNAs (EBER-1 and 2). On the basis of these latent gene expression, three different latency patterns associated with the types of cancers are recognized.

[Interactions and regulation (reference wiring, genes placed by orthology)]
TLR2 activates MYD88.
MYD88 activates IRAK4/IRAK1.
IRAK4/IRAK1 activates TAB1/TAB2/115899261 [MAP3K7IP2].
NFKB1/RELA dissociates from NFKBIB/NFKBIA/NFKBIE.
NFKB1/RELA induces expression of TNF and IL6.
FAS activates FADD.
FADD activates CASP8.
CASP8 activates CASP3/104666783 [CASP3] and BID.
BID activates BAX/BAK1.
BAX/BAK1 indirectly activates 104661761 [CYC] group (104661761 [CYC], 104679886 [CYC], 104672188 [CYC], 104681924 [CYC], 115898126 [CYC], 115894533 [CYC], 115893266 [CYC], 115893541 [CYC], 115899152 [CYC]).
104661761 [CYC] group activates APAF1.
APAF1 activates CASP9.
CASP9 activates CASP3/104666783 [CASP3].
EIF2AK2 activates FADD.
RIGI activates MAVS.
MAVS activates the complex of TRAF6 + MAP3K7 + TAB1/TAB2/115899261 [MAP3K7IP2] and TRAF3.
The complex of TRAF6 + MAP3K7 + TAB1/TAB2/115899261 [MAP3K7IP2] activates CHUK/IKBKB/IKBKG by phosphorylation.
CHUK/IKBKB/IKBKG phosphorylates NFKBIB/NFKBIA/NFKBIE.
TRAF3 activates the complex of TBK1 + IKBKE.
The complex of TBK1 + IKBKE activates IRF7 and IRF3 by phosphorylation.
IRF3 induces expression of IFNA8 group (IFNA8, IFNA6, 104670273 [IFNA], 104670276 [IFNA], 104670280 [IFNA], 104670290 [IFNA], 104670292 [IFNA], 104680728 [IFNA], 115893964 [IFNA], 115893973 [IFNA]) and IFNB1.
IRF7 induces expression of IFNA8 group and IFNB1.
IFNA6 group (IFNA8, IFNA6, IFNB1, 104670273 [IFNA], 104670276 [IFNA], 104670280 [IFNA], 104670290 [IFNA], 104670292 [IFNA], 104680728 [IFNA], 115893964 [IFNA], 115893973 [IFNA]) activates IFNAR1/IFNAR2.
IFNAR1/IFNAR2 activates JAK1 and TYK2.
JAK1 activates the complex of STAT1 + STAT2 + IRF9/115897716 [IRF9].
The complex of STAT1 + STAT2 + IRF9/115897716 [IRF9] induces expression of EIF2AK2, OAS1/OAS3/OAS2, IRF7, CXCL10 and ISG15.
TYK2 activates the complex of STAT1 + STAT2 + IRF9/115897716 [IRF9].
The complex of TAP1/TAP2 + TAPBP binds the complex of PDIA3 + CALR/104667845 [CALR].
The complex of PDIA3 + CALR/104667845 [CALR] binds 104670209 [MHC1] group (104670209 [MHC1], 104668193 [MHC1], 104674706 [MHC1], 104661905 [MHC1], 115897009 [MHC1], 104676771 [MHC1], 104678084 [MHC1], 104668434 [MHC1], 104677089 [MHC1], 104673193 [MHC1], 104676774 [MHC1], 104666183 [MHC1], 104678248 [MHC1]).
104670209 [MHC1] group binds B2M.
The complex of SIN3A + SAP30L/SAP30 + CIRSR + NCOR2 + HDAC1/HDAC2/104677352 [HDAC1_2] inhibits RBPJL/RBPJ.
RBPJL/RBPJ induces expression of CR2, HES1, FCER2, RUNX3 and MYC.
USP7 activates TP53.
TP53 induces expression of CDKN1A, GADD45B/GADD45A/GADD45G, BAX, BAK1, DDB2 and POLK.
TRAF3/TRAF5 indirectly activates PIK3CD group (PIK3CD, PIK3CB, PIK3CA, PIK3R3, PIK3R1, PIK3R2) and MAP3K14.
MAP3K14 activates CHUK by phosphorylation.
CHUK activates RELB/NFKB2 by phosphorylation.
RELB/NFKB2 induces expression of FCER2, ENTPD3 group (ENTPD3, ENTPD1, ENTPD8, 115900420 [ENTPD1_3_8]), CD40, CD44, ITGAL, CD58, ICAM1, VIM, TNFAIP3 and BCL2.
PIK3CD group activates Phosphatidylinositol-3,4,5-trisphosphate.
Phosphatidylinositol-3,4,5-trisphosphate activates AKT1 group (AKT1, AKT2, AKT3, 115893905 [AKT]).
NFKB1/RELA induces expression of FCER2, ENTPD3 group, CD40, CD44, ITGAL, CD58, ICAM1, VIM, TNFAIP3 and BCL2.
MDM2 inhibits TP53 by ubiquitination.
TRADD indirectly activates MAP3K14.
TRADD activates the complex of TRAF6 + TAB1/TAB2/115899261 [MAP3K7IP2] + MAP3K7 and the complex of TRAF2 + RIPK1.
The complex of TRAF2 + RIPK1 activates MAP2K3/MAP2K6.
MAP2K3/MAP2K6 activates MAPK12 group (MAPK12, MAPK11, MAPK14, MAPK13) by phosphorylation.
MAPK12 group activates JUN by phosphorylation.
JUN induces expression of FCER2, ENTPD3 group, CD40, CD44, ITGAL, CD58, ICAM1, VIM, TNFAIP3 and BCL2.
MAP3K7 activates CHUK/IKBKB/IKBKG and MAP2K4/MAP2K7 by phosphorylation.
MAP2K4/MAP2K7 activates MAPK9/MAPK8/MAPK10 by phosphorylation.
MAPK9/MAPK8/MAPK10 activates JUN by phosphorylation.
NEDD4 inhibits LYN and SYK by ubiquitination.
SYK activates PIK3CD group.
PIK3CD group activates RAC1.
LYN activates PIK3CD group.
JAK3 activates the complex of STAT1 + STAT3.
SKP2 inhibits CDKN1B by ubiquitination.
CDKN1B inhibits the complex of CDK4/CDK6 + CCND1/CCND2/CCND3 and the complex of CDK2 + CCNA2 group (CCNA2, CCNA1, CCNE2, CCNE1).
The complex of CDK2 + CCNA2 group phosphorylates RB1.
RB1 dissociates from E2F1/E2F2/E2F3.
The complex of CDK4/CDK6 + CCND1/CCND2/CCND3 phosphorylates RB1.
CDKN1A inhibits the complex of CDK4/CDK6 + CCND1/CCND2/CCND3 and the complex of CDK2 + CCNA2 group.
SKP2 activates RB1 by ubiquitination.
104664696 [IGH]/104674294 [IGH]/104677074 [IGH] activates LYN and SYK.
SYK activates the complex of BTK + BLNK.
SYK indirectly activates SYK.
The complex of BTK + BLNK activates PLCG2.
PLCG2 activates D-myo-Inositol 1,4,5-trisphosphate.
LYN activates the complex of BTK + BLNK.
LYN indirectly activates LYN.

[Genes]
CR2 (104664178): complement receptor type 2 isoform X1 [K04012]
CD19 (104682142): B-lymphocyte antigen CD19 isoform X2 [K06465]
104657986: HLA class II histocompatibility antigen, DP beta 1 chain [K06752]
104657985: HLA class II histocompatibility antigen, DP alpha 1 chain [K06752]
104673877: HLA class II histocompatibility antigen, DRB1-1 beta chain [K06752]
104673884: mamu class II histocompatibility antigen, DR alpha chain [K06752]
104673840: HLA class II histocompatibility antigen, DO beta chain [K06752]
104673850: HLA class II histocompatibility antigen, DQ beta 1 chain isoform X1 [K06752]
104673860: HLA class II histocompatibility antigen, DQ alpha 1 chain [K06752]
104673868: HLA class II histocompatibility antigen, DRB1-10 beta chain [K06752]
104666619: HLA class II histocompatibility antigen, DO alpha chain isoform X1 [K06752]
104666621: HLA class II histocompatibility antigen, DM alpha chain isoform X1 [K06752]
104666623: HLA class II histocompatibility antigen, DM beta chain isoform X1 [K06752]
TLR2 (104677747): toll-like receptor 2 [K10159]
MYD88 (104657448): myeloid differentiation primary response protein MyD88 isoform X1 [K04729]
IRAK4 (104677388): interleukin-1 receptor-associated kinase 4 isoform X1 [K04733; EC 2.7.11.1]
IRAK1 (104662981): interleukin-1 receptor-associated kinase 1 isoform X1 [K04730; EC 2.7.11.1]
TRAF6 (104658364): LOW QUALITY PROTEIN: TNF receptor-associated factor 6 [K03175; EC 2.3.2.27]
TAB1 (104682560): TGF-beta-activated kinase 1 and MAP3K7-binding protein 1 isoform X1 [K04403]
TAB2 (104676257): TGF-beta-activated kinase 1 and MAP3K7-binding protein 2 [K04404]
115899261: TAK1-binding protein 2 [K04404]
MAP3K7 (104657888): mitogen-activated protein kinase kinase kinase 7 isoform X1 [K04427; EC 2.7.11.25]
CHUK (104656469): inhibitor of nuclear factor kappa-B kinase subunit alpha isoform X1 [K04467; EC 2.7.11.10]
IKBKB (104666046): inhibitor of nuclear factor kappa-B kinase subunit beta isoform X2 [K07209; EC 2.7.11.10]
IKBKG (104667046): NF-kappa-B essential modulator isoform X1 [K07210]
NFKBIA (104679802): NF-kappa-B inhibitor alpha [K04734]
NFKB1 (104662315): nuclear factor NF-kappa-B p105 subunit isoform X1 [K02580]
RELA (104664815): transcription factor p65 [K04735]
TNF (104661913): tumor necrosis factor isoform X1 [K03156]
IL6 (104675233): interleukin-6 isoform X1 [K05405]
RIGI (104655060): probable ATP-dependent RNA helicase DDX58 [K12646; EC 5.6.2.6]
MAVS (104674592): mitochondrial antiviral-signaling protein [K12648]
TRAF3 (104654431): TNF receptor-associated factor 3 isoform X1 [K03174]
TBK1 (104680828): serine/threonine-protein kinase TBK1 isoform X1 [K05410; EC 2.7.11.10]
IKBKE (104661734): inhibitor of nuclear factor kappa-B kinase subunit epsilon [K07211; EC 2.7.11.10]
IRF7 (104682894): interferon regulatory factor 7 isoform X2 [K09447]
IRF3 (104667206): interferon regulatory factor 3 isoform X2 [K05411]
104670273: interferon alpha [K05414]
IFNA8 (104670275): interferon alpha-8 [K05414]
104670276: interferon alpha [K05414]
IFNA6 (104670278): interferon alpha-6 [K05414]
104670280: interferon alpha [K05414]
104670290: interferon alpha [K05414]
104670292: interferon alpha [K05414]
104680728: interferon alpha [K05414]
115893964: interferon alpha [K05414]
115893973: interferon alpha [K05414]
IFNB1 (104670295): interferon beta [K05415]
IFNAR1 (104658750): interferon alpha/beta receptor 1 isoform X1 [K05130]
IFNAR2 (104658748): interferon alpha/beta receptor 2 isoform X1 [K05131]
JAK1 (104668074): tyrosine-protein kinase JAK1 isoform X1 [K11217; EC 2.7.10.2]
TYK2 (104670479): non-receptor tyrosine-protein kinase TYK2 isoform X1 [K11219; EC 2.7.10.2]
STAT1 (104675282): signal transducer and activator of transcription 1-alpha/beta [K11220]
STAT2 (104673676): signal transducer and activator of transcription 2 [K11221]
IRF9 (104662694): interferon regulatory factor 9 [K04693]
115897716: interferon regulatory factor 9 [K04693]
EIF2AK2 (104669977): interferon-induced, double-stranded RNA-activated protein kinase isoform X1 [K16195; EC 2.7.11.1]
OAS1 (104666641): 2'-5'-oligoadenylate synthase 1 isoform X1 [K14216; EC 2.7.7.84]
OAS3 (104666642): 2'-5'-oligoadenylate synthase 3 [K14216; EC 2.7.7.84]
OAS2 (104666645): 2'-5'-oligoadenylate synthase 2 [K14216; EC 2.7.7.84]
CXCL10 (104673151): C-X-C motif chemokine 10 [K12671]
ISG15 (104673206): LOW QUALITY PROTEIN: ubiquitin-like protein ISG15 [K12159]
FAS (104675147): tumor necrosis factor receptor superfamily member 6 isoform X1 [K04390]
FADD (104677132): FAS-associated death domain protein [K02373]
CASP8 (104671864): caspase-8 isoform X1 [K04398; EC 3.4.22.61]
BID (104676299): BH3-interacting domain death agonist isoform X1 [K04726]
BCL2L11 (104680402): bcl-2-like protein 11 isoform X1 [K16341]
BCL2 (104682248): apoptosis regulator Bcl-2 isoform X1 [K02161]
BAX (104666540): apoptosis regulator BAX isoform X1 [K02159]
BAK1 (104658958): bcl-2 homologous antagonist/killer [K14021]
104661761: cytochrome c [K08738]
104679886: cytochrome c [K08738]
104672188: cytochrome c [K08738]
104681924: cytochrome c [K08738]
115898126: cytochrome c [K08738]
115894533: cytochrome c [K08738]
115893266: cytochrome c [K08738]
115893541: cytochrome c [K08738]
115899152: cytochrome c [K08738]
APAF1 (104656342): apoptotic protease-activating factor 1 isoform X1 [K02084]
CASP9 (104677696): caspase-9 isoform X1 [K04399; EC 3.4.22.62]
104666783: caspase-3-like [K02187; EC 3.4.22.56]
CASP3 (104673791): caspase-3 [K02187; EC 3.4.22.56]
104681408: T-cell receptor beta chain V region [K10785]
104681410: T-cell receptor beta chain V region [K10785]
CD3E (104665572): T-cell surface glycoprotein CD3 epsilon chain [K06451]
CD3G (104665573): T-cell surface glycoprotein CD3 gamma chain [K06452]
CD3D (104665574): T-cell surface glycoprotein CD3 delta chain [K06450]
CD247 (104668979): T-cell surface glycoprotein CD3 zeta chain isoform X3 [K06453]
PSMC2 (104673545): 26S proteasome regulatory subunit 7 [K03061]
104662043: 26S proteasome regulatory subunit 4 [K03062]
PSMC1 (104670546): 26S proteasome regulatory subunit 4 [K03062]
104682317: 26S proteasome regulatory subunit 4 [K03062]
104658905: LOW QUALITY PROTEIN: 26S proteasome regulatory subunit 4 [K03062]
PSMC4 (104676129): 26S proteasome regulatory subunit 6B [K03063]
PSMC6 (104669166): 26S proteasome regulatory subunit 10B isoform X1 [K03064]
PSMC3 (104668413): 26S proteasome regulatory subunit 6A [K03065]
PSMC5 (104675461): 26S proteasome regulatory subunit 8 isoform X1 [K03066]
PSMD2 (104664628): 26S proteasome non-ATPase regulatory subunit 2 [K03028]
PSMD1 (104661392): 26S proteasome non-ATPase regulatory subunit 1 [K03032]
PSMD3 (104671873): 26S proteasome non-ATPase regulatory subunit 3 [K03033]
PSMD12 (104675424): 26S proteasome non-ATPase regulatory subunit 12 [K03035]
PSMD11 (104669328): 26S proteasome non-ATPase regulatory subunit 11 [K03036]
PSMD6 (104653845): 26S proteasome non-ATPase regulatory subunit 6 isoform X1 [K03037]
PSMD7 (104655883): 26S proteasome non-ATPase regulatory subunit 7 [K03038]
PSMD13 (104672642): 26S proteasome non-ATPase regulatory subunit 13 [K03039]
PSMD4 (104681047): 26S proteasome non-ATPase regulatory subunit 4 isoform X1 [K03029]
PSMD14 (104666029): 26S proteasome non-ATPase regulatory subunit 14 [K03030]
PSMD8 (104679956): 26S proteasome non-ATPase regulatory subunit 8 [K03031]
ADRM1 (104663820): proteasomal ubiquitin receptor ADRM1 isoform X5 [K06691]
SEM1 (104656595): 26S proteasome complex subunit SEM1 isoform X1 [K10881]
115893294: 26S proteasome complex subunit SEM1 [K10881]
TAP1 (104666626): antigen peptide transporter 1 [K05653; EC 7.4.2.14]
TAP2 (104666628): antigen peptide transporter 2 isoform X1 [K05654; EC 7.4.2.14]
TAPBP (104657970): tapasin isoform X2 [K08058]
PDIA3 (104679628): protein disulfide-isomerase A3 [K08056; EC 5.3.4.1]
CALR (104661079): calreticulin isoform X1 [K08057]
104667845: LOW QUALITY PROTEIN: calreticulin-like [K08057]
104670209: patr class I histocompatibility antigen, B-2 alpha chain isoform X1 [K06751]
104668193: LOW QUALITY PROTEIN: HLA class I histocompatibility antigen, B-42 alpha chain-like [K06751]
104674706: LOW QUALITY PROTEIN: class I histocompatibility antigen, Gogo-B*0101 alpha chain-like [K06751]
104661905: saoe class I histocompatibility antigen, A alpha chain-like [K06751]
115897009: HLA class I histocompatibility antigen, B-15 alpha chain-like [K06751]
104676771: mamu class I histocompatibility antigen, alpha chain F [K06751]
104678084: HLA class I histocompatibility antigen, B-38 alpha chain-like [K06751]
104668434: HLA class I histocompatibility antigen, A-30 alpha chain isoform X1 [K06751]
104677089: class I histocompatibility antigen, Gogo-B*0102 alpha chain-like isoform X1 [K06751]
104673193: LOW QUALITY PROTEIN: HLA class I histocompatibility antigen, B-14 alpha chain [K06751]
104676774: class I histocompatibility antigen, Gogo-B*0101 alpha chain-like [K06751]
104666183: popy class I histocompatibility antigen, alpha chain E isoform X1 [K06751]
104678248: LOW QUALITY PROTEIN: HLA class I histocompatibility antigen, B-67 alpha chain [K06751]
B2M (104679609): beta-2-microglobulin isoform X1 [K08055]
SNW1 (104677625): SNW domain-containing protein 1 isoform X2 [K06063]
SIN3A (104676998): paired amphipathic helix protein Sin3a [K11644]
HDAC1 (104654770): histone deacetylase 1 [K06067; EC 3.5.1.98]
104677352: histone deacetylase 1-like [K06067; EC 3.5.1.98]
HDAC2 (104657112): histone deacetylase 2 isoform X1 [K06067; EC 3.5.1.98]
NCOR2 (104666335): LOW QUALITY PROTEIN: nuclear receptor corepressor 2 [K06065]
SAP30L (104660240): histone deacetylase complex subunit SAP30L [K19202]
SAP30 (104662883): histone deacetylase complex subunit SAP30 [K19202]
CIRSR (104658417): corepressor interacting with RBPJ 1 [K06066]
RBPJL (104678850): recombining binding protein suppressor of hairless-like protein isoform X1 [K06053]
RBPJ (104666019): recombining binding protein suppressor of hairless isoform X1 [K06053]
HES1 (104669884): transcription factor HES-1 [K06054]
FCER2 (104679477): low affinity immunoglobulin epsilon Fc receptor [K06468]
RUNX3 (104656102): runt-related transcription factor 3 isoform X1 [K09279]
MYC (104674798): myc proto-oncogene protein [K04377]
USP7 (104678381): ubiquitin carboxyl-terminal hydrolase 7 isoform X1 [K11838; EC 3.4.19.12]
MDM2 (104658667): E3 ubiquitin-protein ligase Mdm2 isoform X1 [K06643; EC 2.3.2.27]
TP53 (104661662): cellular tumor antigen p53 [K04451]
CDKN1A (104682880): cyclin-dependent kinase inhibitor 1 [K06625]
GADD45B (104671382): growth arrest and DNA damage-inducible protein GADD45 beta [K04402]
GADD45A (104657306): growth arrest and DNA damage-inducible protein GADD45 alpha [K04402]
GADD45G (104656307): growth arrest and DNA damage-inducible protein GADD45 gamma [K04402]
DDB2 (104668405): DNA damage-binding protein 2 [K10140]
POLK (104653753): DNA polymerase kappa isoform X1 [K03511; EC 2.7.7.7]
TRAF5 (104669508): TNF receptor-associated factor 5 [K09849]
PIK3CD (104663050): phosphatidylinositol 4,5-bisphosphate 3-kinase catalytic subunit delta isoform isoform X1 [K00922; EC 2.7.1.153]
PIK3CB (104665061): phosphatidylinositol 4,5-bisphosphate 3-kinase catalytic subunit beta isoform isoform X1 [K00922; EC 2.7.1.153]
PIK3CA (104670605): phosphatidylinositol 4,5-bisphosphate 3-kinase catalytic subunit alpha isoform [K00922; EC 2.7.1.153]
PIK3R3 (104662124): phosphatidylinositol 3-kinase regulatory subunit gamma [K02649]
PIK3R1 (104675620): phosphatidylinositol 3-kinase regulatory subunit alpha isoform X1 [K02649]
PIK3R2 (104680672): phosphatidylinositol 3-kinase regulatory subunit beta [K02649]
AKT1 (104673041): RAC-alpha serine/threonine-protein kinase [K04456; EC 2.7.11.1]
AKT2 (104676121): RAC-beta serine/threonine-protein kinase isoform X1 [K04456; EC 2.7.11.1]
AKT3 (104654186): RAC-gamma serine/threonine-protein kinase isoform X1 [K04456; EC 2.7.11.1]
115893905: RAC-gamma serine/threonine-protein kinase isoform X1 [K04456; EC 2.7.11.1]
MAP3K14 (104678377): mitogen-activated protein kinase kinase kinase 14 [K04466; EC 2.7.11.25]
RELB (104673504): transcription factor RelB isoform X1 [K09253]
NFKB2 (104656517): nuclear factor NF-kappa-B p100 subunit isoform X3 [K04469]
TRADD (104655653): tumor necrosis factor receptor type 1-associated DEATH domain protein isoform X2 [K03171]
NFKBIB (104676171): NF-kappa-B inhibitor beta isoform X1 [K02581]
NFKBIE (104667375): NF-kappa-B inhibitor epsilon [K05872]
MAP2K4 (104672345): dual specificity mitogen-activated protein kinase kinase 4 isoform X2 [K04430; EC 2.7.12.2]
MAP2K7 (104679497): dual specificity mitogen-activated protein kinase kinase 7 isoform X1 [K04431; EC 2.7.12.2]
MAPK9 (104676194): mitogen-activated protein kinase 9 isoform X1 [K04440; EC 2.7.11.24]
MAPK8 (104678447): mitogen-activated protein kinase 8 isoform X1 [K04440; EC 2.7.11.24]
MAPK10 (104668007): mitogen-activated protein kinase 10 isoform X1 [K04440; EC 2.7.11.24]
TRAF2 (104669650): TNF receptor-associated factor 2 isoform X2 [K03173; EC 2.3.2.27]
RIPK1 (104661228): receptor-interacting serine/threonine-protein kinase 1 isoform X1 [K02861; EC 2.7.11.1]
MAP2K3 (104678467): dual specificity mitogen-activated protein kinase kinase 3 isoform X3 [K04432; EC 2.7.12.2]
MAP2K6 (104654038): dual specificity mitogen-activated protein kinase kinase 6 isoform X2 [K04433; EC 2.7.12.2]
MAPK12 (104660767): mitogen-activated protein kinase 12 isoform X1 [K04441; EC 2.7.11.24]
MAPK11 (104660769): mitogen-activated protein kinase 11 [K04441; EC 2.7.11.24]
MAPK14 (104682867): mitogen-activated protein kinase 14 isoform X1 [K04441; EC 2.7.11.24]
MAPK13 (104682868): mitogen-activated protein kinase 13 isoform X1 [K04441; EC 2.7.11.24]
JUN (104664278): transcription factor AP-1 [K04448]
ENTPD3 (104659869): ectonucleoside triphosphate diphosphohydrolase 3 isoform X2 [K01510; EC 3.6.1.5]
ENTPD1 (104664681): ectonucleoside triphosphate diphosphohydrolase 1 isoform X2 [K01510; EC 3.6.1.5]
ENTPD8 (104669616): ectonucleoside triphosphate diphosphohydrolase 8 isoform X2 [K01510; EC 3.6.1.5]
115900420: ectonucleoside triphosphate diphosphohydrolase 1-like [K01510; EC 3.6.1.5]
CD40 (104678812): tumor necrosis factor receptor superfamily member 5 isoform X1 [K03160]
CD44 (104658356): CD44 antigen isoform X1 [K06256]
ITGAL (104681602): LOW QUALITY PROTEIN: integrin alpha-L [K05718]
CD58 (104665931): lymphocyte function-associated antigen 3 [K06492]
ICAM1 (104670485): intercellular adhesion molecule 1 [K06490]
VIM (104655336): vimentin [K07606]
TNFAIP3 (104675026): tumor necrosis factor alpha-induced protein 3 [K11859; EC 3.4.19.12]
JAK3 (104660959): tyrosine-protein kinase JAK3 isoform X2 [K11218; EC 2.7.10.2]
STAT3 (104680286): signal transducer and activator of transcription 3 isoform X3 [K04692]
LYN (104661780): tyrosine-protein kinase Lyn isoform X1 [K05854; EC 2.7.10.2]
SYK (104662008): tyrosine-protein kinase SYK isoform X1 [K05855; EC 2.7.10.2]
NEDD4 (104663342): E3 ubiquitin-protein ligase NEDD4 isoform X1 [K10591; EC 2.3.2.26]
RAC1 (104665823): ras-related C3 botulinum toxin substrate 1 [K04392]
104664696: immunoglobulin heavy chain [K06856]
104674294: immunoglobulin heavy chain [K06856]
104677074: immunoglobulin heavy chain [K06856]
BTK (104659579): tyrosine-protein kinase BTK isoform X1 [K07370; EC 2.7.10.2]
BLNK (104682830): B-cell linker protein isoform X1 [K07371]
PLCG2 (104671624): 1-phosphatidylinositol 4,5-bisphosphate phosphodiesterase gamma-2 [K05859; EC 3.1.4.11]
SKP2 (104662024): S-phase kinase-associated protein 2 isoform X1 [K03875]
CDKN1B (104668343): cyclin-dependent kinase inhibitor 1B isoform X1 [K06624]
CCND1 (104677168): G1/S-specific cyclin-D1 [K04503]
CCND2 (104658979): G1/S-specific cyclin-D2 [K10151]
CCND3 (104667309): G1/S-specific cyclin-D3 isoform X1 [K10152]
CDK4 (104682344): cyclin-dependent kinase 4 [K02089; EC 2.7.11.22]
CDK6 (104682750): cyclin-dependent kinase 6 [K02091; EC 2.7.11.22]
CCNA2 (104661791): cyclin-A2 [K06627]
CCNA1 (104677942): cyclin-A1 isoform X1 [K06627]
CCNE2 (104660331): G1/S-specific cyclin-E2 isoform X2 [K06626]
CCNE1 (104656155): G1/S-specific cyclin-E1 isoform X1 [K06626]
CDK2 (104673700): cyclin-dependent kinase 2 [K02206; EC 2.7.11.22]
RB1 (104662760): retinoblastoma-associated protein [K06618]
E2F1 (104660298): transcription factor E2F1 [K17454]
E2F2 (104656129): LOW QUALITY PROTEIN: transcription factor E2F2 [K09389]
E2F3 (104654803): transcription factor E2F3 isoform X1 [K06620]

[Compounds on the reference map, across all species]
Calcium cation; D-myo-Inositol 1,4,5-trisphosphate; Phosphatidylinositol-3,4,5-trisphosphate

[Related pathways]
Proteasome; MAPK signaling pathway; Calcium signaling pathway; NF-kappa B signaling pathway; Cell cycle; p53 signaling pathway; Apoptosis; Antigen processing and presentation; Toll-like receptor signaling pathway; RIG-I-like receptor signaling pathway; JAK-STAT signaling pathway; B cell receptor signaling pathway
